Organism: Plenodomus tracheiphilus IPT5. Proteins placed by automatic annotation (unreviewed entries).

Sub-pathway: (R)-lactate from methylglyoxal
Step 1 of 2: lactoylglutathione lyase (EC 4.4.1.5). Genes: T440DRAFT_191581 (A0A6A7AXC0)
  (R)-S-lactoylglutathione = methylglyoxal + glutathione [RHEA:19069]
Step 2 of 2: hydroxyacylglutathione hydrolase (EC 3.1.2.6). Genes: T440DRAFT_448542 (A0A6A7B9M0)
  an S-(2-hydroxyacyl)glutathione + H2O = a 2-hydroxy carboxylate + glutathione + H(+) [RHEA:21864]

Pathway: methylglyoxal degradation (secondary metabolite metabolism) in Plenodomus tracheiphilus IPT5.
